# Cellular respiration > oxidative phosphorylation > NADH dehydrogenase complex > module P (proton translocation) > component ND4/NQO13

Organism: Chenopodium quinoa
Source: MapMan bin assignment (MapMan store resource 546)

Genes assigned to this bin (1):
- yp_009561107.1

Identifier: 2.4.1.3.4
Parent bin: Cellular respiration > oxidative phosphorylation > NADH dehydrogenase complex > module P (proton translocation)
